Pathway: DNA replication - Paenibacillus glucanolyticus
KEGG pathway pglu03030
Organism: Paenibacillus glucanolyticus (Prokaryotes > Bacteria > Bacilli > Paenibacillus)
The steps and any description are KEGG's general ones. This genome's genes are matched to them by orthology.
Only part of this genome's gene assignments is listed here.
Class: Genetic Information Processing > Replication and repair

A complex network of interacting proteins and enzymes is required for DNA replication. Generally, DNA replication follows a multistep enzymatic pathway. At the DNA replication fork, a DNA helicase (DnaB or MCM complex) precedes the DNA synthetic machinery and unwinds the duplex parental DNA in cooperation with the SSB or RPA. On the leading strand, replication occurs continuously in a 5 to 3 direction, whereas on the lagging strand, DNA replication occurs discontinuously by synthesis and joining of short Okazaki fragments. In prokaryotes, the leading strand replication apparatus consists of a DNA polymerase (pol III core), a sliding clamp (beta), and a clamp loader (gamma delta complex). The DNA primase (DnaG) is needed to form RNA primers. Normally, during replication of the lagging-strand DNA template, an RNA primer is removed either by an RNase H or by the 5 to 3 exonuclease activity of DNA pol I, and the DNA ligase joins the Okazaki fragments. In eukaryotes, three DNA polymerases (alpha, delta, and epsilon) have been identified. DNA primase forms a permanent complex with DNA polymerase alpha. PCNA and RFC function as a clamp and a clamp loader. FEN 1 and RNase H1 remove the RNA from the Okazaki fragments and DNA ligase I joins the DNA.

## Genes
- A3958_02380: DNA polymerase III subunit alpha [K02337; EC 2.7.7.7]
- A3958_17200: DNA polymerase III subunit delta [K02340; EC 2.7.7.7]
- polC (A3958_25585): DNA polymerase III subunit alpha, Gram-positive type [K03763; EC 2.7.7.7]
